Heme O biosynthesis in Stutzerimonas zhaodongensis

Class: Porphyrin-containing compound metabolism. Proteins placed by automatic annotation (unreviewed entries).

Sub-pathway: heme O from protoheme
Step 1 of 1: heme o synthase (EC 2.5.1.141). Genes: cyoE (EA797_18640, A0A3M2HIL9)
  heme b + (2E,6E)-farnesyl diphosphate + H2O = Fe(II)-heme o + diphosphate [RHEA:28070]
